Receptor: PTPRC
Organism: Ovis aries

Ligands in cell-cell communication lists:
- CD22: listed by ConnectomeDB2025; inferred from the human pair; PMID 12115612, 7537381
- ENSOARG00020024448: listed by ConnectomeDB2025; inferred from the human pair; PMID 30120235
- LGALS1 (Galectin-1): listed by ConnectomeDB2025; inferred from the human pair; PMID 10369126
- MRC1: listed by ConnectomeDB2025; inferred from the human pair; PMID 10575006
- SEMA4D: listed by ConnectomeDB2025; inferred from the human pair; PMID 8955171